# Protein homeostasis > ubiquitin-proteasome system > 26S proteasome > 19S regulatory particle > non-ATPase components > regulatory component RPN12

Organism: Trifolium pratense
Source: MapMan bin assignment (PLAZA 5.0)

Genes assigned to this bin (1):
- TPR.G13178

Identifier: 19.2.5.2.2.11
Parent bin: Protein homeostasis > ubiquitin-proteasome system > 26S proteasome > 19S regulatory particle > non-ATPase components
